A KEGG organism pathway
Organism: Congregibacter variabilis (Prokaryotes > Bacteria > other Gammaproteobacteria > Congregibacter)
Genes are placed on KEGG's reference pathway by orthology. The organism may not use every step.

Genes:
- nth (R0135_00005): (GenBank) endonuclease III [K10773; EC 3.2.2.-, 4.2.99.18]
- ung (R0135_01750): (GenBank) uracil-DNA glycosylase [K03648; EC 3.2.2.27]
- mutY (R0135_12355): (GenBank) A/G-specific adenine glycosylase [K03575; EC 3.2.2.31]
- R0135_14170: hypothetical protein [K03575; EC 3.2.2.31]
- mutM (R0135_11450): (GenBank) bifunctional DNA-formamidopyrimidine glycosylase/DNA-(apurinic or apyrimidinic site) lyase [K10563; EC 3.2.2.23, 4.2.99.18]
- nei (R0135_10845): (GenBank) endonuclease VIII [K05522; EC 3.2.2.-, 4.2.99.18]
- R0135_09860: DNA-3-methyladenine glycosylase 2 family protein [K01247; EC 3.2.2.21]
- R0135_16690: DNA-3-methyladenine glycosylase I [K01246; EC 3.2.2.20]
- R0135_02525: exodeoxyribonuclease III [K01142; EC 3.1.11.2]
- R0135_11500: exodeoxyribonuclease III [K01142; EC 3.1.11.2]
- nfo (R0135_15155): (GenBank) deoxyribonuclease IV [K01151; EC 3.1.21.2]
- polA (R0135_11995): (GenBank) DNA polymerase I [K02335; EC 2.7.7.7]
- recJ (R0135_00785): (GenBank) single-stranded-DNA-specific exonuclease RecJ [K07462; EC 3.1.-.-]
- ligA (R0135_02180): (GenBank) NAD-dependent DNA ligase LigA [K01972; EC 6.5.1.2]

This pathway is Base excision repair - Congregibacter variabilis.
KEGG pathway cvb03410
Class: Genetic Information Processing > Replication and repair

Base excision repair (BER) is the predominant DNA damage repair pathway for the processing of small base lesions, derived from oxidation and alkylation damages. BER is normally defined as DNA repair initiated by lesion-specific DNA glycosylases and completed by either of the two sub-pathways: short-patch BER where only one nucleotide is replaced and long-patch BER where 2-13 nucleotides are replaced. Each sub-pathway of BER relies on the formation of protein complexes that assemble at the site of the DNA lesion and facilitate repair in a coordinated fashion. This process of complex formation appears to provide an increase in specificity and efficiency to the BER pathway, thereby facilitating the maintenance of genome integrity by preventing the accumulation of highly toxic repair intermediates.
